inosine 5'-phosphate degradation in Minicystis rosea
Subsystem of Minicystis-rosea (paromita98/RECONSTRUCTION-OF-GENOME-SCALE-METABOLIC-MODEL), a genome-scale metabolic model of Minicystis rosea. It holds 30 reactions and 8 genes.

1. Adenosine 5'-monophosphate phosphohydrolase, EC 3.1.3.5
   H2O + AMP → Phosphate + Adenosine  (cytosol)

2. Adenosine:phosphate alpha-D-ribosyltransferase, EC 2.4.2.1
   Phosphate + Adenosine ⇌ Adenine + Ribose 1-phosphate  (cytosol)
   Genes: NZ_CP016211_1_1709716_1709021 or NZ_CP016211_1_8798448_8799242

3. Deoxyadenosine:orthophosphate ribosyltransferase, EC 2.4.2.1
   Phosphate + Deoxyadenosine ⇌ Adenine + deoxyribose-1-phosphate  (cytosol)
   Genes: NZ_CP016211_1_1709716_1709021 or NZ_CP016211_1_8798448_8799242

4. Deoxyguanosine:orthophosphate ribosyltransferase, EC 2.4.2.2, 2.4.2.4
   Phosphate + Deoxyguanosine ⇌ Guanine + deoxyribose-1-phosphate  (cytosol)
   Genes: NZ_CP016211_1_1277712_1276417 or NZ_CP016211_1_1709716_1709021 or NZ_CP016211_1_8798448_8799242

5. guanosine:phosphate alpha-D-ribosyltransferase, EC 2.4.2.1
   Phosphate + Guanosine ⇌ Ribose 1-phosphate + Guanine  (cytosol)
   Genes: NZ_CP016211_1_1709716_1709021 or NZ_CP016211_1_8798448_8799242

6. inosine:phosphate alpha-D-ribosyltransferase, EC 2.4.2.1
   Phosphate + Inosine ⇌ Ribose 1-phosphate + HYXN  (cytosol)
   Genes: NZ_CP016211_1_1709716_1709021 or NZ_CP016211_1_8798448_8799242

7. hypoxanthine:NAD+ oxidoreductase, EC 1.17.1.4, 1.1.1.204
   H2O + NAD + HYXN ⇌ H+ + NADH + XAN  (cytosol)
   Genes: NZ_CP016211_1_11431997_11434216 or NZ_CP016211_1_12475762_12473582 or NZ_CP016211_1_14297554_14296148

8. xanthine:NAD+ oxidoreductase, EC 1.17.1.4, 1.1.1.204
   H2O + NAD + XAN ⇌ H+ + NADH + Urate  (cytosol)
   Genes: NZ_CP016211_1_11431997_11434216 or NZ_CP016211_1_12475762_12473582

9. Deoxyinosine:orthophosphate ribosyltransferase, EC 2.4.2.2, 2.4.2.4
   Phosphate + Deoxyinosine ⇌ HYXN + deoxyribose-1-phosphate  (cytosol)
   Genes: NZ_CP016211_1_1277712_1276417 or NZ_CP016211_1_1709716_1709021 or NZ_CP016211_1_8798448_8799242

10. deoxyuridine:orthophosphate 2-deoxy-D-ribosyltransferase, EC 2.4.2.2, 2.4.2.4
   Phosphate + Deoxyuridine ⇌ Uracil + deoxyribose-1-phosphate  (cytosol)
   Genes: NZ_CP016211_1_1277712_1276417 or NZ_CP016211_1_1709716_1709021 or NZ_CP016211_1_8798448_8799242

11. purine-nucleoside:phosphate ribosyltransferase, EC 2.4.2.1
   Phosphate + Nebularine ⇌ Ribose 1-phosphate + Purine  (cytosol)
   Genes: NZ_CP016211_1_1709716_1709021 or NZ_CP016211_1_8798448_8799242

12. Cytidine-5'-monophosphate phosphohydrolase, EC 3.1.3.5
   H2O + CMP → Phosphate + Cytidine  (cytosol)

13. Uridine 5'-monophosphate phosphohydrolase, EC 3.1.3.5
   H2O + UMP → Phosphate + Uridine  (cytosol)

14. Inosine 5'-monophosphate phosphohydrolase, EC 3.1.3.5
   H2O + IMP → Phosphate + Inosine  (cytosol)

15. IMP:NAD+ oxidoreductase, EC 1.1.1.205, 1.2.1.14
   H2O + NAD + IMP ⇌ H+ + NADH + XMP  (cytosol)
   Genes: NZ_CP016211_1_11302042_11303469 or NZ_CP016211_1_3160228_3158840

16. Xanthosine 5'-phosphate phosphohydrolase, EC 3.1.3.5
   H2O + XMP → Phosphate + Xanthosine  (cytosol)

17. Xanthosine:orthophosphate ribosyltransferase, EC 2.4.2.1
   Phosphate + Xanthosine → Ribose 1-phosphate + XAN  (cytosol)
   Genes: NZ_CP016211_1_1709716_1709021 or NZ_CP016211_1_8798448_8799242

18. Guanosine 5'-monophosphate phosphohydrolase, EC 3.1.3.5
   H2O + GMP → Phosphate + Guanosine  (cytosol)

19. Thymidylate 5'-phosphohydrolase, EC 3.1.3.5
   H2O + dTMP → Phosphate + Thymidine  (cytosol)

20. 2'-Deoxycytidine 5'-monophosphate phosphohydrolase, EC 3.1.3.5
   H2O + dCMP → Phosphate + Deoxycytidine  (cytosol)

21. 2'-Deoxyguanosine 5'-monophosphate phosphohydrolase, EC 3.1.3.5
   H2O + dGMP → Phosphate + Deoxyguanosine  (cytosol)

22. 2'-Deoxyadenosine 5'-monophosphate phosphohydrolase, EC 3.1.3.5
   H2O + dAMP → Phosphate + Deoxyadenosine  (cytosol)

23. 2'-Deoxyuridine 5'-monophosphate phosphohydrolase, EC 3.1.3.5
   H2O + dUMP → Phosphate + Deoxyuridine  (cytosol)

24. Nicotinamide ribonucleotide phosphohydrolase, EC 3.1.3.5
   H2O + Nicotinamide ribonucleotide → Phosphate + N-Ribosylnicotinamide  (cytosol)

25. N-Ribosylnicotinamide:orthophosphate ribosyltransferase, EC 2.4.2.1
   Phosphate + N-Ribosylnicotinamide → H+ + Nicotinamide + Ribose 1-phosphate  (cytosol)
   Genes: NZ_CP016211_1_1709716_1709021 or NZ_CP016211_1_8798448_8799242

26. Nicotinate D-ribonucleotide phosphohydrolase, EC 3.1.3.5
   H2O + Nicotinate ribonucleotide → Phosphate + Nicotinate D-ribonucleoside  (cytosol)

27. Nicotinate D-ribonucleoside:orthophosphate ribosyltransferase, EC 2.4.2.1
   Phosphate + Nicotinate D-ribonucleoside → H+ + Ribose 1-phosphate + Niacin  (cytosol)
   Genes: NZ_CP016211_1_1709716_1709021 or NZ_CP016211_1_8798448_8799242

28. 5'-ribonucleotide phosphohydrolase, EC 3.1.3.5
   H2O + 5'-Ribonucleotide → H+ + Phosphate + Ribonucleoside  (cytosol)

29. 5'-nucleotidase (dIMP), EC 3.1.3.5
   H2O + dIMP → Phosphate + Deoxyinosine  (cytosol)

30. 6-thioinosine 5'-monophosphate:NAD+ oxidoreductase, EC 1.1.1.205, 1.2.1.14
   H2O + NAD + 6-Thioinosine 5'-monophosphate ⇌ H+ + NADH + 6-Thioxanthine 5'-monophosphate  (cytosol)
   Genes: NZ_CP016211_1_11302042_11303469 or NZ_CP016211_1_3160228_3158840

Genes: NZ_CP016211_1_11302042_11303469, NZ_CP016211_1_3160228_3158840, NZ_CP016211_1_1709716_1709021, NZ_CP016211_1_8798448_8799242, NZ_CP016211_1_11431997_11434216, NZ_CP016211_1_12475762_12473582, NZ_CP016211_1_14297554_14296148, NZ_CP016211_1_1277712_1276417